Biotin biosynthesis in Sphingopyxis alaskensis RB2256

Genome GCF_000013985.1 (Alphaproteobacteria); 7 of 8 orthologous groups present.

- UbiE, Ubiquinone/menaquinone biosynthesis C-methylase UbiE/MenG (COG2226): SALA_RS00185 (WP_011540375.1, 328 aa), SALA_RS00745 (WP_237700903.1, 228 aa), SALA_RS12380 (WP_011542705.1, 225 aa), SALA_RS13030 (WP_041383360.1, 217 aa), SALA_RS14670 (WP_011543154.1, 195 aa), SALA_RS16135 (WP_011543443.1, 239 aa), SALA_RS16175 (WP_041383468.1, 245 aa)
- CypX, Cytochrome P450 (COG2124; EC 1.14.14.46): SALA_RS03320 (WP_011540974.1, 469 aa), SALA_RS04400 (WP_011541178.1, 397 aa), SALA_RS04555 (WP_011541209.1, 425 aa), SALA_RS10290 (WP_011542308.1, 428 aa), SALA_RS13015 (WP_011542827.1, 428 aa), SALA_RS14580 (WP_011543134.1, 418 aa)
  a C2-C8-saturated long-chain fatty acyl-[ACP] + 2 reduced [flavodoxin] + 3 O2 = 6-carboxyhexanoyl-[ACP] + a fatty aldehyde + 2 oxidized [flavodoxin] + 3 H2O + 3 H(+)
- BioF, 7-keto-8-aminopelargonate synthetase (COG0156; EC 2.3.1.47): SALA_RS06080 (WP_011541507.1, 406 aa), SALA_RS07465 (WP_011541766.1, 379 aa), SALA_RS11055 (WP_011542456.1, 400 aa)
  6-carboxyhexanoyl-[ACP] + L-alanine + H(+) = (8S)-8-amino-7-oxononanoate + holo-[ACP] + CO2
- BioA, Adenosylmethionine-8-amino-7-oxononanoate aminotransferase (COG0161; EC 2.6.1.62): SALA_RS05610 (WP_041383117.1, 458 aa), SALA_RS05660 (WP_011541423.1, 438 aa), SALA_RS07475 (WP_011541768.1, 418 aa)
  (8S)-8-amino-7-oxononanoate + S-adenosyl-L-methionine = S-adenosyl-4-methylsulfanyl-2-oxobutanoate + (7R,8S)-7,8-diammoniononanoate
- BioD, Dethiobiotin synthetase (COG0132; EC 6.3.3.3): SALA_RS07470 (WP_011541767.1, 202 aa)
  (7R,8S)-7,8-diammoniononanoate + CO2 + ATP = (4R,5S)-dethiobiotin + ADP + phosphate + 3 H(+)
- BioB, Biotin synthase (COG0502; EC 2.8.1.6): SALA_RS06160 (WP_011541522.1, 329 aa)
  (4R,5S)-dethiobiotin + (sulfur carrier)-SH + 2 reduced [2Fe-2S]-[ferredoxin] + 2 S-adenosyl-L-methionine = (sulfur carrier)-H + biotin + 2 5'-deoxyadenosine + 2 L-methionine + 2 oxidized [2Fe-2S]-[ferredoxin]
- BirA2, Biotin-protein ligase (COG0340; EC 6.3.4.15): SALA_RS06550 (WP_011541592.1, 266 aa)
  biotin + L-lysyl-[protein] + ATP = N(6)-biotinyl-L-lysyl-[protein] + AMP + diphosphate + H(+)
Not found in this genome: BioW (COG1424)
